# RNA processing > mRNA silencing > transacting siRNA pathway > DRB4-DRB7.1 dsRNA-binding regulator complex > component DRB7

Organism: Manihot esculenta
Source: MapMan bin assignment (MapMan store resource 540)

Genes assigned to this bin (2):
- manes.11g064000
- LOC110613153 (ribonuclease 3-like protein 1)

Identifier: 16.5.1.5.2
Parent bin: RNA processing > mRNA silencing > transacting siRNA pathway > DRB4-DRB7.1 dsRNA-binding regulator complex
